# RNA biosynthesis > transcriptional regulation > transcriptional co-activator (P15)

Organism: Zea mays
Source: MapMan bin assignment (MapMan store resource 537)

Genes assigned to this bin (3):
- LOC100286301 (uncharacterized LOC100286301)
- LOC100384655 (uncharacterized LOC100384655)
- Zm00001d043705

Identifier: 15.5.53
Parent bin: RNA biosynthesis > transcriptional regulation
